Peptidoglycan biosynthesis in Dinghuibacter silviterrae

Class: Cell wall biogenesis. Proteins placed by automatic annotation (unreviewed entries).

Member: D-alanine--D-alanine ligase (EC 6.3.2.4). Genes: ddl (EDB95_3829, A0A4R8DF16)
  2 D-alanine + ATP = D-alanyl-D-alanine + ADP + phosphate + H(+) [RHEA:11224]
Member: UDP-N-acetylmuramate dehydrogenase (EC 1.3.1.98). Genes: murB (EDB95_3910, A0A4R8DF87)
  UDP-N-acetyl-alpha-D-muramate + NADP(+) = UDP-N-acetyl-3-O-(1-carboxyvinyl)-alpha-D-glucosamine + NADPH + H(+) [RHEA:12248]
Member: glutamate racemase (EC 5.1.1.3). Genes: murI (EDB95_0437, A0A4R8DNZ7)
  L-glutamate = D-glutamate [RHEA:12813]
Member: UDP-N-acetylmuramoyl-L-alanine--D-glutamate ligase (EC 6.3.2.9). Genes: murD (EDB95_1265, A0A4R8DQZ9)
  UDP-N-acetyl-alpha-D-muramoyl-L-alanine + D-glutamate + ATP = UDP-N-acetyl-alpha-D-muramoyl-L-alanyl-D-glutamate + ADP + phosphate + H(+) [RHEA:16429]
Member: UDP-N-acetylglucosamine 1-carboxyvinyltransferase (EC 2.5.1.7). Genes: murA (EDB95_0889, A0A4R8DQ30)
  phosphoenolpyruvate + UDP-N-acetyl-alpha-D-glucosamine = UDP-N-acetyl-3-O-(1-carboxyvinyl)-alpha-D-glucosamine + phosphate [RHEA:18681]
Member: UDP-N-acetylmuramate--L-alanine ligase (EC 6.3.2.8). Genes: murC (EDB95_1268, A0A4R8DQN2)
  UDP-N-acetyl-alpha-D-muramate + L-alanine + ATP = UDP-N-acetyl-alpha-D-muramoyl-L-alanine + ADP + phosphate + H(+) [RHEA:23372]
Member: UDP-N-acetylmuramoyl-L-alanyl-D-glutamate--2,6-diaminopimelate ligase (EC 6.3.2.13). Genes: murE (EDB95_1263, A0A4R8DQ46)
  UDP-N-acetyl-alpha-D-muramoyl-L-alanyl-D-glutamate + meso-2,6-diaminopimelate + ATP = UDP-N-acetyl-alpha-D-muramoyl-L-alanyl-gamma-D-glutamyl-meso-2,6-diaminopimelate + ADP + phosphate + H(+) [RHEA:23676]
Member: peptidoglycan glycosyltransferase (EC 2.4.99.28). Genes: mtgA (EDB95_0592, A0A4V3GLH6)
  [GlcNAc-(1->4)-Mur2Ac(oyl-L-Ala-gamma-D-Glu-L-Lys-D-Ala-D-Ala)](n)-di-trans,octa-cis-undecaprenyl diphosphate + beta-D-GlcNAc-(1->4)-Mur2Ac(oyl-L-Ala-gamma-D-Glu-L-Lys-D-Ala-D-Ala)-di-trans,octa-cis-undecaprenyl diphosphate = [GlcNAc-(1->4)-Mur2Ac(oyl-L-Ala-gamma-D-Glu-L-Lys-D-Ala-D-Ala)](n+1)-di-trans,octa-cis-undecaprenyl diphosphate + di-trans,octa-cis-undecaprenyl diphosphate + H(+) [RHEA:23708]
Member: UDP-N-acetylmuramoyl-tripeptide--D-alanyl-D-alanine ligase (EC 6.3.2.10). Genes: murF (EDB95_0356, A0A4R8DNR3)
  D-alanyl-D-alanine + UDP-N-acetyl-alpha-D-muramoyl-L-alanyl-gamma-D-glutamyl-meso-2,6-diaminopimelate + ATP = UDP-N-acetyl-alpha-D-muramoyl-L-alanyl-gamma-D-glutamyl-meso-2,6-diaminopimeloyl-D-alanyl-D-alanine + ADP + phosphate + H(+) [RHEA:28374]
Member: phospho-N-acetylmuramoyl-pentapeptide-transferase (EC 2.7.8.13). Genes: mraY (EDB95_1264, A0A4R8DS45)
  UDP-N-acetyl-alpha-D-muramoyl-L-alanyl-gamma-D-glutamyl-meso-2,6-diaminopimeloyl-D-alanyl-D-alanine + di-trans,octa-cis-undecaprenyl phosphate = di-trans,octa-cis-undecaprenyl diphospho-N-acetyl-alpha-D-muramoyl-L-alanyl-D-glutamyl-meso-2,6-diaminopimeloyl-D-alanyl-D-alanine + UMP [RHEA:28386]
Member: undecaprenyldiphospho-muramoylpentapeptide beta-N-acetylglucosaminyltransferase (EC 2.4.1.227). Genes: murG (EDB95_1267, A0A4R8DR22)
  di-trans,octa-cis-undecaprenyl diphospho-N-acetyl-alpha-D-muramoyl-L-alanyl-D-glutamyl-meso-2,6-diaminopimeloyl-D-alanyl-D-alanine + UDP-N-acetyl-alpha-D-glucosamine = di-trans,octa-cis-undecaprenyl diphospho-[N-acetyl-alpha-D-glucosaminyl-(1->4)]-N-acetyl-alpha-D-muramoyl-L-alanyl-D-glutamyl-meso-2,6-diaminopimeloyl-D-alanyl-D-alanine + UDP + H(+) [RHEA:31227]
Other members. Genes: EDB95_0545 (A0A4R8DP89), EDB95_2047 (A0A4R8DT10), EDB95_2127 (A0A4R8DT78)
